Cell cycle organisation > DNA replication > elongation > DNA polymerase delta complex > component POLD1
Brassica rapa, MapMan bin assignment (PLAZA 5.0)

Identifier: 13.2.3.2.1
Parent bin: Cell cycle organisation > DNA replication > elongation > DNA polymerase delta complex

Genes assigned to this bin (1):
- BraA06t26010Z
